Organism: Nicotiana sylvestris. Proteins placed by automatic annotation (unreviewed entries).

Sub-pathway: pyridoxal 5'-phosphate from pyridoxamine 5'-phosphate
Step 1 of 1: NAD(P)H-hydrate epimerase (EC 5.1.99.6). Genes: LOC104225203 (A0A1U7WKS1), LOC104245774 (A0A1U7Y9F8)
  (6R)-NADHX = (6S)-NADHX [RHEA:32215]
  (6R)-NADPHX = (6S)-NADPHX [RHEA:32227]

Sub-pathway: pyridoxal 5'-phosphate from pyridoxine 5'-phosphate
Step 1 of 1: pyridoxal 5'-phosphate synthase (EC 1.4.3.5); NAD(P)H-hydrate epimerase (EC 5.1.99.6). Genes: LOC104225203 (A0A1U7W5F4)
  pyridoxine 5'-phosphate + O2 = pyridoxal 5'-phosphate + H2O2 [RHEA:15149]
  pyridoxamine 5'-phosphate + O2 + H2O = pyridoxal 5'-phosphate + H2O2 + NH4(+) [RHEA:15817]
  (6R)-NADHX = (6S)-NADHX [RHEA:32215]
  (6R)-NADPHX = (6S)-NADPHX [RHEA:32227]

Not placed at a step:
Other members. Genes: LOC104236751 (A0A1U7XQ41)

Pathway: pyridoxal 5'-phosphate salvage (cofactor metabolism) in Nicotiana sylvestris.
